Transport, extracellular in Methylobacter tundripaludum SV96
Subsystem of EMBL GEMs Methylobacter tundripaludum SV96, a genome-scale metabolic model of Methylobacter tundripaludum SV96. It holds 24 reactions and 13 genes.
The model file names no subsystems; reactions are grouped by the subsystem or pathway that their identifiers have in BiGG, VMH, KEGG or MetaCyc, so a group may be only a fragment of its pathway.

- Acetaldehyde [extracellular space] <-> Acetaldehyde [cytosol]. Acetaldehyde reversible transport, spontaneous (no gene).
- L-Arginine [extracellular space] + H+ [extracellular space] -> L-Arginine [cytosol] + H+ [cytosol]. L arganine reversible transport via proton symport, encoded by WP_006892741.1.
- L-Aspartate [extracellular space] + 2 H+ [extracellular space] -> L-Aspartate [cytosol] + 2 H+ [cytosol]. Aspartate transport via proton symport (2 H), encoded by WP_081466913.1.
- Benzoate [extracellular space] <-> Benzoate [cytosol]. Benzoate transport (diffusion), spontaneous (no gene).
- CO2 [extracellular space] <-> CO2 [cytosol]. CO2 transporter via diffusion, spontaneous (no gene).
- Fumarate [extracellular space] + 2 H+ [extracellular space] -> Fumarate [cytosol] + 2 H+ [cytosol]. Fumarate transport via proton symport (2 H), encoded by WP_081466913.1.
- D-Glucose [extracellular space] + H+ [extracellular space] -> D-Glucose [cytosol] + H+ [cytosol]. D-glucose transport in via proton symport, encoded by WP_006893674.1.
- D-Glyceraldehyde [extracellular space] <-> D-Glyceraldehyde [cytosol]. Glyceraldehyde facilitated diffusion, no gene assigned.
- Glycolate [extracellular space] + H+ [extracellular space] <-> Glycolate [cytosol] + H+ [cytosol]. Glycolate transport via proton symport, reversible, no gene assigned.
- H2O [extracellular space] <-> H2O [cytosol]. H2O transport via diffusion, encoded by WP_006893520.1 (can also be spontaneous).
- Hydrogen sulfide [extracellular space] <-> Hydrogen sulfide [cytosol]. H2St, spontaneous (no gene).
- H+ [extracellular space] + Potassium [extracellular space] -> H+ [cytosol] + Potassium [cytosol]. Potassium reversible transport  via proton symport, encoded by WP_006889582.1 or WP_006890567.1 or WP_006893268.1.
- H+ [extracellular space] + Lactose [extracellular space] <-> H+ [cytosol] + Lactose [cytosol]. Lactose transport via proton symport, no gene assigned.
- 2 H+ [extracellular space] + L-Malate [extracellular space] -> 2 H+ [cytosol] + L-Malate [cytosol]. Malate transport via proton symport (2 H), encoded by WP_081466913.1.
- Sodium [cytosol] + H+ [extracellular space] -> H+ [cytosol] + Sodium [extracellular space]. Sodium proton antiporter  HNA is 11, encoded by WP_006893840.1.
- Ammonium [extracellular space] <-> Ammonium [cytosol]. Ammonia reversible transport, encoded by WP_006892405.1 (can also be spontaneous).
- Nitric oxide [extracellular space] <-> Nitric oxide [cytosol]. NO transport (diffusion), no gene assigned.
- O2 [extracellular space] <-> O2 [cytosol]. O2 transport  diffusion, spontaneous (no gene).
- H+ [extracellular space] + Phosphate [extracellular space] <-> H+ [cytosol] + Phosphate [cytosol]. Phosphate reversible transport via symport, encoded by WP_006893284.1 or WP_006894037.1.
- Spermidine [cytosol] + H+ [extracellular space] -> H+ [cytosol] + Spermidine [extracellular space]. Spermidine transport out via proton antiport, encoded by WP_040581036.1.
- 2 H+ [extracellular space] + Succinate [extracellular space] -> 2 H+ [cytosol] + Succinate [cytosol]. Succinate transport via proton symport (2 H), encoded by WP_081466913.1.
- H+ [extracellular space] + Succinate [extracellular space] <-> H+ [cytosol] + Succinate [cytosol]. Succinate transport via proton symport, encoded by WP_006891776.1.
- Urea [extracellular space] <-> Urea [cytosol]. Urea transport via facilitate diffusion, no gene assigned.
- H+ [extracellular space] + Xanthosine [extracellular space] <-> H+ [cytosol] + Xanthosine [cytosol]. Xanthosine transport in via proton symport, no gene assigned.

Genes: WP_006892741.1, WP_081466913.1, WP_006893674.1, WP_006893520.1, WP_006889582.1, WP_006890567.1, WP_006893268.1, WP_006893840.1, WP_006892405.1, WP_006893284.1, WP_006894037.1, WP_040581036.1, WP_006891776.1